ANLN
Organism: Homo sapiens
Evidence: text mining, prediction, high-throughput screens or automatic expansion of pathway diagrams; not curated as such by hand
Identifier: Q9NQW6
Protein name: Anillin

Text-mined or predicted regulation:
CDK1 (Cyclin-dependent kinase 1) acts on ANLN [NetworKIN; PMID 17570479]
GSK3B (Glycogen synthase kinase-3 beta) acts on ANLN [NetworKIN; PMID 17570479]
MAPK14 (Mitogen-activated protein kinase 14) acts on ANLN [NetworKIN; PMID 17570479]
PRKCA (Protein kinase C alpha type) acts on ANLN [NetworKIN; PMID 17570479]
PRKDC (DNA-dependent protein kinase catalytic subunit) acts on ANLN [NetworKIN; PMID 17570479]
Transcription factors without a cited paper, each regulates transcription of ANLN: CEBPB, USF1 [ENCODE-proximal]; CTCF, EGR1, ETS1, FOS, FOXA1, GATA2, GATA3, HNF4A, TAL1, TFAP2C [PAZAR, DoRothEA confidence D]; FOXM1 [ARACNe-GTEx, ReMap, DoRothEA confidence C]; GLYR1, HMBOX1, IRF2, TGIF2 [ReMap, DoRothEA confidence D]; MITF [HOCOMOCO, PAZAR, DoRothEA confidence C]
Phosphorylation at Ser99 by CDK1 [KEA; PMID 17570479]; GSK3B [KEA; PMID 17570479]; MAPK14 [KEA; PMID 17570479]
Phosphorylation at Ser323 by MAPK14 [KEA; PMID 17570479]
Phosphorylation at Ser485 by PRKCA [KEA; PMID 17570479]; PRKDC [KEA; PMID 17570479]